Unassigned in Spirosoma linguale DSM 74
Subsystem of AGORA2 Spirosoma linguale DSM 74, a genome-scale metabolic model of Spirosoma linguale DSM 74, version 2.01. It holds 5 reactions and 8 genes.

1. Propanoate:CoA ligase (AMP-forming) irreversible (r0318i)
   ATP + H+ + Propionate → Propinol adenylate + Diphosphate  (cytosol)
   Genes: g.1845.peg.1543 or g.1845.peg.2987 or g.1845.peg.1124

2. Propinol Adenylate:Coa Ligase (AMP-Forming) Ec:6.2.1.17 Ec:6.2.1.1 (r0220)
   Propinol adenylate + CoA ⇌ AMP + H+ + Propanoyl-CoA  (cytosol)
   Genes: g.1845.peg.1543 or g.1845.peg.1124 or g.1845.peg.2987

3. ATP:(R)-Glycerate 3-Phosphotransferase Ec:2.7.1.31 (r0339)
   ATP + D-glycerate → 3-Phospho-D-glycerate + ADP + H+  (cytosol)
   Genes: g.1845.peg.1965 or g.1845.peg.1228

4. Isocitrate:NADP+ Oxidoreductase (Decarboxylating) Ec:1.1.1.42 (r0422)
   Isocitrate + NADP+ ⇌ oxalatosuccinate(3-) + H+ + NADPH  (cytosol)
   Genes: g.1845.peg.3941 or g.1845.peg.2615 or g.1845.peg.4960

5. Oxalosuccinate:NADP+ Oxidoreductase (Decarboxylating) Ec:1.1.1.42 (r0082)
   oxalatosuccinate(3-) + H+ → 2-Oxoglutarate + CO2  (cytosol)
   Genes: g.1845.peg.2615 or g.1845.peg.4960 or g.1845.peg.3941